Nucleotide interconversion in Micrococcus luteus 1058 MLUT
Subsystem of AGORA2 Micrococcus luteus 1058 MLUT, a genome-scale metabolic model of Micrococcus luteus 1058 MLUT, version 2.01. It holds 50 reactions and 28 genes.
Reactions are grouped by the subsystem they have in other AGORA2 strains.

- AMP + ATP <-> 2 ADP in the cytoplasm. Adenylate Kinase (EC 2.7.4.3), encoded by Micrococcus_luteus_1058_MLUT__.RAST.CDS.527.
- AMP + triphosphate(5-) <-> ADP + Diphosphate in the cytoplasm. adenylate kinase (Inorganic triphosphate) (EC 2.7.4.3), encoded by Micrococcus_luteus_1058_MLUT__.RAST.CDS.527.
- ATP -> 3,5-cyclic AMP(1-) + Diphosphate in the cytoplasm. Adenylate Cyclase (EC 4.6.1.1), encoded by Micrococcus_luteus_1058_MLUT__.RAST.CDS.897 or Micrococcus_luteus_1058_MLUT__.RAST.CDS.872 or Micrococcus_luteus_1058_MLUT__.RAST.CDS.897 or Micrococcus_luteus_1058_MLUT__.RAST.CDS.872.
- ADPribose + Water -> AMP + 2 proton + alpha-D-Ribose 5-phosphate in the cytoplasm. ADPribose Diphosphatase (EC 3.6.1.13), encoded by Micrococcus_luteus_1058_MLUT__.RAST.CDS.1449 or Micrococcus_luteus_1058_MLUT__.RAST.CDS.1670.
- L-aspartate + GTP + IMP -> N6-(1,2-Dicarboxyethyl)-AMP + GDP + 2 proton + hydrogenphosphate in the cytoplasm. Adenylosuccinate Synthase (EC 6.3.4.4), encoded by Micrococcus_luteus_1058_MLUT__.RAST.CDS.1731.
- Water + adenosine 3,5-bismonophosphate(4-) -> AMP + hydrogenphosphate in the cytoplasm. 3, 5-Bisphosphate Nucleotidase (EC 3.1.3.7, 3.1.3.97), no gene assigned.
- ATP + CMP <-> ADP + CDP in the cytoplasm. Cytidylate Kinase (CMP) (EC 2.7.4.14, 2.7.4.25), encoded by Micrococcus_luteus_1058_MLUT__.RAST.CDS.1656.
- ATP + CDP <-> ADP + CTP in the cytoplasm. Nucleoside-Diphosphate Kinase (ATP:CDP) (EC 2.7.4.6), encoded by Micrococcus_luteus_1058_MLUT__.RAST.CDS.1647.
- CTP + Water + proton -> Ammonium + UTP in the cytoplasm. dCTP deaminase (EC 3.5.4.13), encoded by Micrococcus_luteus_1058_MLUT__.RAST.CDS.425.
- ATP + Ammonium + UTP -> ADP + CTP + 2 proton + hydrogenphosphate in the cytoplasm. CTP Synthase (NH3) (EC 6.3.4.2), encoded by Micrococcus_luteus_1058_MLUT__.RAST.CDS.1668.
- ATP + UDP <-> ADP + UTP in the cytoplasm. Nucleoside-Diphosphate Kinase (ATP:UDP) (EC 2.7.4.6), encoded by Micrococcus_luteus_1058_MLUT__.RAST.CDS.1647.
- CDP + Reduced thioredoxin -> dCDP + Water + Oxidized thioredoxin in the cytoplasm. Ribonucleoside-Diphosphate Reductase (CDP) (EC 1.17.4.1), encoded by Micrococcus_luteus_1058_MLUT__.RAST.CDS.1996 and Micrococcus_luteus_1058_MLUT__.RAST.CDS.1995 and Micrococcus_luteus_1058_MLUT__.RAST.CDS.1994.
- ATP + dCMP <-> ADP + dCDP in the cytoplasm. Cytidylate Kinase (dCMP) (EC 2.7.4.13, 2.7.4.14, 2.7.4.25), encoded by Micrococcus_luteus_1058_MLUT__.RAST.CDS.1656.
- ATP + dCDP <-> ADP + dCTP in the cytoplasm. Nucleoside-Diphosphate Kinase (ATP:dCDP) (EC 2.7.4.6), encoded by Micrococcus_luteus_1058_MLUT__.RAST.CDS.1647.
- dCTP + Water + proton -> dUTP + Ammonium in the cytoplasm. dCTP deaminase (EC 3.5.4.13), encoded by Micrococcus_luteus_1058_MLUT__.RAST.CDS.425.
- ATP + dUDP <-> ADP + dUTP in the cytoplasm. Nucleoside-Diphosphate Kinase (ATP:dUDP) (EC 2.7.4.6), encoded by Micrococcus_luteus_1058_MLUT__.RAST.CDS.1647.
- ATP + dGMP <-> ADP + dGDP in the cytoplasm. Deoxyguanylate Kinase (dGMP:ATP) (EC 2.7.4.12, 2.7.4.13, 2.7.4.8), encoded by Micrococcus_luteus_1058_MLUT__.RAST.CDS.2276.
- ATP + dGDP <-> ADP + dGTP in the cytoplasm. Nucleoside-Diphosphate Kinase (ATP:dGDP) (EC 2.7.4.6), encoded by Micrococcus_luteus_1058_MLUT__.RAST.CDS.1647.
- ATP + Deoxyuridine -> ADP + dUMP + proton in the cytoplasm. Deoxyuridine Kinase (ATP:Deoxyuridine) (EC 2.7.1.145, 2.7.1.21), encoded by Micrococcus_luteus_1058_MLUT__.RAST.CDS.1723.
- dUMP + 5,10-Methylenetetrahydrofolate -> 7,8-Dihydrofolate + dTMP in the cytoplasm. Thymidylate Synthase (EC 2.1.1.45), encoded by Micrococcus_luteus_1058_MLUT__.RAST.CDS.476.
- ATP + dTMP -> ADP + dTDP in the cytoplasm. DTMP Kinase (EC 2.7.4.12, 2.7.4.13, 2.7.4.9), encoded by Micrococcus_luteus_1058_MLUT__.RAST.CDS.1640.
- ATP + dTDP <-> ADP + dTTP in the cytoplasm. Nucleoside-Diphosphate Kinase (ATP:dTDP) (EC 2.7.4.6), encoded by Micrococcus_luteus_1058_MLUT__.RAST.CDS.1647.
- Deoxyuridine + hydrogenphosphate <-> 2-Deoxy-D-ribose 1-phosphate + uracil in the cytoplasm. Deoxyuridine Phosphorylase (EC 2.4.2.1, 2.4.2.2, 2.4.2.3, 2.4.2.4), encoded by Micrococcus_luteus_1058_MLUT__.RAST.CDS.1506.
- Water + IMP + Nicotinamide adenine dinucleotide -> proton + Nicotinamide adenine dinucleotide - reduced + Xanthosine 5-phosphate in the cytoplasm. IMP Dehydrogenase (EC 1.1.1.205), encoded by Micrococcus_luteus_1058_MLUT__.RAST.CDS.1606 or Micrococcus_luteus_1058_MLUT__.RAST.CDS.1607 or Micrococcus_luteus_1058_MLUT__.RAST.CDS.1153.
- ATP + L-glutamine + Water + Xanthosine 5-phosphate -> AMP + L-glutamate + GMP + 2 proton + Diphosphate in the cytoplasm. GMP Synthase (EC 6.3.5.2), encoded by Micrococcus_luteus_1058_MLUT__.RAST.CDS.1610.
- ATP + GMP <-> ADP + GDP in the cytoplasm. Guanylate Kinase (GMP:ATP) (EC 2.7.4.8), encoded by Micrococcus_luteus_1058_MLUT__.RAST.CDS.2276.
- dATP + GMP <-> dADP + GDP in the cytoplasm. guanylate kinase (GMPdATP) (EC 2.7.4.8), encoded by Micrococcus_luteus_1058_MLUT__.RAST.CDS.2276.
- ATP + dADP <-> ADP + dATP in the cytoplasm. Nucleoside-Diphosphate Kinase (ATP:dADP) (EC 2.7.4.6), encoded by Micrococcus_luteus_1058_MLUT__.RAST.CDS.1647.
- ATP + dAMP(2-) <-> ADP + dADP in the cytoplasm. ATP:AMP Phosphotransferase Ec:2.7.4.11, encoded by Micrococcus_luteus_1058_MLUT__.RAST.CDS.527.
- GMP + Water -> Guanosine + hydrogenphosphate in the cytoplasm. 5-Nucleotidase (GMP) (EC 3.1.3.5), encoded by Micrococcus_luteus_1058_MLUT__.RAST.CDS.2214 or Micrococcus_luteus_1058_MLUT__.RAST.CDS.2215.
- Guanosine + Water -> Guanine + D-ribose in the cytoplasm. Guanosine ribohydrolase (EC 3.2.2.1), encoded by Micrococcus_luteus_1058_MLUT__.RAST.CDS.1532.
- Water + Xanthosine 5-phosphate -> hydrogenphosphate + xanthosine in the cytoplasm. 5-Nucleotidase (XMP) (EC 3.1.3.5), encoded by Micrococcus_luteus_1058_MLUT__.RAST.CDS.2214 or Micrococcus_luteus_1058_MLUT__.RAST.CDS.2215.
- hydrogenphosphate + xanthosine <-> alpha-D-Ribose 1-phosphate + Xanthine in the cytoplasm. Purine-Nucleoside Phosphorylase (Xanthosine) (EC 2.4.2.-, 2.4.2.1), encoded by Micrococcus_luteus_1058_MLUT__.RAST.CDS.1506.
- Adenosine + hydrogenphosphate <-> Adenine + alpha-D-Ribose 1-phosphate in the cytoplasm. Purine-Nucleoside Phosphorylase (Adenosine) (EC 2.4.2.1), encoded by Micrococcus_luteus_1058_MLUT__.RAST.CDS.1506.
- Water + xanthosine -> D-ribose + Xanthine in the cytoplasm. Xanthosine hydrolase (EC 3.2.2.8), encoded by Micrococcus_luteus_1058_MLUT__.RAST.CDS.1532.
- Water + Inosine -> Hypoxanthine + D-ribose in the cytoplasm. Inosine hydrolase (EC 3.2.2.8), encoded by Micrococcus_luteus_1058_MLUT__.RAST.CDS.1532.
- ATP + GDP <-> ADP + GTP in the cytoplasm. Nucleoside-Diphosphate Kinase (ATP:GDP) (EC 2.7.4.6), encoded by Micrococcus_luteus_1058_MLUT__.RAST.CDS.1647.
- dAMP(2-) + Water -> 2-deoxyadenosine + hydrogenphosphate in the cytoplasm. 5-Nucleotidase (dAMP) (EC 3.1.3.5, 3.1.3.89), encoded by Micrococcus_luteus_1058_MLUT__.RAST.CDS.2214 or Micrococcus_luteus_1058_MLUT__.RAST.CDS.2215.
- 2-deoxyadenosine + Water + proton -> Deoxyinosine + Ammonium in the cytoplasm. Deoxyadenosine Deaminase (EC 3.5.4.4), encoded by Micrococcus_luteus_1058_MLUT__.RAST.CDS.74.
- AMP + Water -> Adenosine + hydrogenphosphate in the cytoplasm. 5-Nucleotidase (AMP) (EC 3.1.3.5), encoded by Micrococcus_luteus_1058_MLUT__.RAST.CDS.2214 or Micrococcus_luteus_1058_MLUT__.RAST.CDS.2215.
- dGMP + Water -> Deoxyguanosine + hydrogenphosphate in the cytoplasm. 5-Nucleotidase (dGMP) (EC 3.1.3.5, 3.1.3.89), encoded by Micrococcus_luteus_1058_MLUT__.RAST.CDS.2215 or Micrococcus_luteus_1058_MLUT__.RAST.CDS.2214.
- ADP + Reduced thioredoxin -> dADP + Water + Oxidized thioredoxin in the cytoplasm. Ribonucleoside-Diphosphate Reductase (ADP) (EC 1.17.4.1), encoded by Micrococcus_luteus_1058_MLUT__.RAST.CDS.1995 and Micrococcus_luteus_1058_MLUT__.RAST.CDS.1996 and Micrococcus_luteus_1058_MLUT__.RAST.CDS.1994.
- GDP + Reduced thioredoxin -> dGDP + Water + Oxidized thioredoxin in the cytoplasm. Ribonucleoside-Diphosphate Reductase (GDP) (EC 1.17.4.1), encoded by Micrococcus_luteus_1058_MLUT__.RAST.CDS.1996 and Micrococcus_luteus_1058_MLUT__.RAST.CDS.1995 and Micrococcus_luteus_1058_MLUT__.RAST.CDS.1994.
- Reduced thioredoxin + UDP -> dUDP + Water + Oxidized thioredoxin in the cytoplasm. Ribonucleoside-Diphosphate Reductase (UDP) (EC 1.17.4.1), encoded by Micrococcus_luteus_1058_MLUT__.RAST.CDS.1995 and Micrococcus_luteus_1058_MLUT__.RAST.CDS.1996 and Micrococcus_luteus_1058_MLUT__.RAST.CDS.1994.
- ATP + proton + sulfate -> 5-adenylyl sulfate(2-) + Diphosphate in the cytoplasm. Sulfate Adenylyltransferase (EC 2.7.7.4), encoded by Micrococcus_luteus_1058_MLUT__.RAST.CDS.389 or Micrococcus_luteus_1058_MLUT__.RAST.CDS.390.
- 5-adenylyl sulfate(2-) + ATP -> ADP + proton + Phosphoadenosine phosphosulfate in the cytoplasm. Adenylyl-Sulfate Kinase (EC 2.7.1.25), no gene assigned.
- ATP + Thymidine -> ADP + dTMP + proton in the cytoplasm. Thymidine Kinase (ATP:Thymidine) (EC 2.7.1.145, 2.7.1.21), encoded by Micrococcus_luteus_1058_MLUT__.RAST.CDS.1723.
- ATP + UMP <-> ADP + UDP in the cytoplasm. UMP Kinase (EC 2.7.4.14, 2.7.4.22, 2.7.4.4), no gene assigned.
- Cytidine + ITP(3-) -> CMP + proton + IDP(3-) in the cytoplasm. ITPcytidine 5-phosphotransferase (EC 2.7.4.14), encoded by Micrococcus_luteus_1058_MLUT__.RAST.CDS.1656.
- ATP + IDP(3-) <-> ADP + ITP(3-) in the cytoplasm. Nucleoside-Diphosphate Kinase (ATP:IDP) (EC 2.7.4.6), encoded by Micrococcus_luteus_1058_MLUT__.RAST.CDS.1647.